Organism: Brassica napus
Source: MapMan bin assignment (PLAZA 5.0)

Kinase (2):
A09p35900, C05p29560

MapMan bin: Carbohydrate metabolism > nucleotide sugar biosynthesis > UDP-N-acetylglucosamine biosynthesis > salvage biosynthesis
Identifier: 3.13.9.2
Parent bin: Carbohydrate metabolism > nucleotide sugar biosynthesis > UDP-N-acetylglucosamine biosynthesis
Child terms with annotated genes: Carbohydrate metabolism > nucleotide sugar biosynthesis > UDP-N-acetylglucosamine biosynthesis > salvage biosynthesis > N-acetylglucosamine kinase (2)
